Pathway: ABC transporters - Pseudomonas syringae pv. tomato DC3000
KEGG pathway pst02010
Organism: Pseudomonas syringae pv. tomato DC3000 (Prokaryotes > Bacteria > other Gammaproteobacteria > Pseudomonas)
Genes are placed on KEGG's reference pathway by orthology. The organism may not use every step.
Class: Environmental Information Processing > Membrane transport

[Interactions and regulation (reference wiring, genes placed by orthology)]
* Sulfate/Thiosulfate is linked to the complex of cysA + PSPTO_0310 [cysW] + cysT + PSPTO_3625 [cysP] (relation type not given).
* Orthophosphate is linked to the complex of pstB-1/pstB-2 + pstA/PSPTO_5485 [pstA] + pstC/PSPTO_5486 [pstC] + pstS/PSPTO_5487 [pstS]/PSPTO_2746 [pstS] (relation type not given).
* L-Lysine/L-Arginine/L-Ornithine is linked to the complex of PSPTO_4137 [hisQ] + PSPTO_4138 [hisM] + PSPTO_4140 [hisP] (relation type not given).
* Orthophosphoric monoester is linked to the complex of phnC/PSPTO_0790 [phnC] + phnE/PSPTO_0788 [phnE]/PSPTO_0789 [phnE] + phnD/PSPTO_0791 [phnD] (relation type not given).
* L-Histidine is linked to the complex of PSPTO_4140 [hisP] + PSPTO_4137 [hisQ] + PSPTO_4138 [hisM] + PSPTO_4136 [hisJ] (relation type not given).
* Lipopolysaccharide is linked to the complex of PSPTO_0705 [wzt]/PSPTO_1075 [wzt] + PSPTO_0704 [wzm]/PSPTO_1076 [wzm] (relation type not given).
* Taurine is linked to the complex of tauB + tauC + tauA (relation type not given).
* Alkanesulfonate is linked to the complex of PSPTO_5314 [ssuB] group (PSPTO_5314 [ssuB], PSPTO_1797 [ssuB], PSPTO_2786 [ssuB], PSPTO_5197 [ssuB]) + ssuC group (ssuC, PSPTO_1796 [ssuC], PSPTO_2787 [ssuC], PSPTO_5196 [ssuC]) + PSPTO_2788 [ssuA] group (PSPTO_2788 [ssuA], PSPTO_1791 [ssuA], PSPTO_5316 [ssuA], PSPTO_0350 [ssuA], PSPTO_2423 [ssuA], PSPTO_1788 [ssuA], PSPTO_5195 [ssuA], PSPTO_2486 [ssuA]) (relation type not given).
* L-Glutamate/L-Aspartate is linked to the complex of PSPTO_4174 [gltL] + PSPTO_4172 [gltJ] + PSPTO_4173 [gltK] + PSPTO_4171 [gltI] (relation type not given).
* Fe3+ is linked to the complex of PSPTO_4165 [afuC] + PSPTO_0315 [afuB] + PSPTO_0314 [afuA] (relation type not given).
* Molybdate is linked to the complex of modC + modB + modA/PSPTO_3335 [modA] (relation type not given).
* L-Cystine is linked to the complex of PSPTO_5182 [tcyC] + PSPTO_5181 [tcyB] + PSPTO_5180 [tcyA] (relation type not given).
* L-Amino acid is linked to the complex of PSPTO_1258 [aapP] + PSPTO_1257 [aapM] + PSPTO_1256 [aapQ] + PSPTO_1255 [aapJ] (relation type not given).
* Lipoprotein is linked to the complex of lolD + lolC/lolE (relation type not given).
* Putrescine is linked to the complex of potI + potG + PSPTO_5306 [potF]/PSPTO_5307 [potF]/PSPTO_2785 [potF] + potH (relation type not given).
* L-Arginine/L-Ornithine is linked to the complex of hisP + PSPTO_1827 [aotQ] + PSPTO_1828 [aotM] + PSPTO_1826 [aotJ] (relation type not given).
* Lipopolysaccharide is linked to the complex of PSPTO_4452 [lptB] + PSPTO_1273 [lptG] + PSPTO_1272 [lptF] (relation type not given).
* Heme is linked to the complex of ccmA + ccmB + ccmC (relation type not given).
* Maltose/Maltodextrin is linked to gltK (relation type not given).
* Betaine/Choline/L-Proline is linked to the complex of PSPTO_0462 [proV]/PSPTO_3060 [proV]/PSPTO_5273 [proV] + PSPTO_0463 [proW]/PSPTO_3059 [proW]/PSPTO_5272 [proW] + PSPTO_0464 [proX] group (PSPTO_0464 [proX], PSPTO_3058 [proX], PSPTO_1600 [proX], PSPTO_0166 [proX], PSPTO_5271 [proX], PSPTO_1622 [proX]) (relation type not given).
* Betaine/Choline/L-Proline is linked to the complex of opuCA + PSPTO_4576 [opuBD]/PSPTO_4578 [opuBD] + PSPTO_4577 [opuC] (relation type not given).
* Galactose oligosaccharide/Cyclomaltodextrin/Maltodextrin is linked to gltK (relation type not given).
* L-Lysine/L-Arginine/L-Ornithine is linked to the complex of PSPTO_5359 [putative lysine/arginine/ornithine/histidine/octopine transport system permease protein] + PSPTO_5357 [putative lysine/arginine/ornithine/histidine/octopine transport system ATP-binding protein] + PSPTO_5360 [putative lysine/arginine/ornithine/histidine/octopine transport system permease protein] + PSPTO_5358 [putative lysine/arginine/ornithine/histidine/octopine transport system substrate-binding protein] (relation type not given).
* L-Valine/L-Leucine/L-Isoleucine is linked to the complex of PSPTO_4915 [livF]/PSPTO_4112 [livF]/PSPTO_2986 [livF] + PSPTO_4916 [livG]/PSPTO_4111 [livG]/PSPTO_2990 [livG] + braE/PSPTO_4110 [livM]/PSPTO_2988 [livM] + braD/PSPTO_4109 [livH]/PSPTO_2989 [livH] + PSPTO_4919 [livK] group (PSPTO_4919 [livK], PSPTO_4108 [livK], PSPTO_2419 [livK], PSPTO_2987 [livK]) (relation type not given).
* Melibiose/Raffinose/Isomaltotriose is linked to gltK (relation type not given).
* Mannitol/D-Sorbitol is linked to the complex of gltK + PSPTO_2705 [smoG] + PSPTO_2706 [smoF] + PSPTO_2707 [smoE]/PSPTO_0364 [smoE] (relation type not given).
* D-Methionine is linked to the complex of metN-2/metN-1 + metI-1/metI-2 + metQ-2/metQ-1/PSPTO_5216 [metQ] (relation type not given).
* Urea is linked to the complex of PSPTO_4889 [urtE]/PSPTO_4074 [urtE]/PSPTO_2414 [urtE] + PSPTO_4888 [urtD]/PSPTO_4075 [urtD]/PSPTO_2415 [urtD] + PSPTO_4076 [urtC]/PSPTO_2416 [urtC]/PSPTO_4887 [urtC] + PSPTO_4886 [urtB]/PSPTO_4077 [urtB]/PSPTO_2417 [urtB] + PSPTO_4885 [urtA]/PSPTO_4078 [urtA]/PSPTO_2418 [urtA] (relation type not given).
* Sucrose/Maltose/alpha,alpha-Trehalose is linked to gltK (relation type not given).
* Dipeptide/Heme/5-Aminolevulinate is linked to the complex of PSPTO_4564 [dppD] + dppC + PSPTO_4562 [dppB] + dppA group (dppA, PSPTO_4558 [dppA], PSPTO_4559 [dppA], PSPTO_4557 [dppA], PSPTO_0087 [dppA]) (relation type not given).
* alpha,alpha-Trehalose/Maltose is linked to the complex of PSPTO_0887 [thuG] + PSPTO_0888 [thuF] + PSPTO_0889 [thuE] (relation type not given).
* Cellobiose is linked to gltK (relation type not given).
* alpha-1,5-L-Arabinobiose/alpha-1,5-L-Arabinotriose/alpha-1,5-L-Arabinotetraose is linked to gltK (relation type not given).
* Chitobiose is linked to gltK (relation type not given).
* Fe(III)dicitrate is linked to the complex of fecB + fecC + PSPTO_0760 [fecE] + fecD (relation type not given).
* Phospholipid is linked to the complex of PSPTO_4447 [mlaF] + PSPTO_4446 [mlaE] + PSPTO_4444 [mlaC] + PSPTO_4445 [mlaD] + PSPTO_4443 [mlaB] (relation type not given).
* D-Glucose/D-Mannose is linked to the complex of gltK + PSPTO_1294 [gtsC] + PSPTO_1293 [gtsB] + PSPTO_1292 [gtsA] (relation type not given).
* Adenosine/Inosine/Uridine is linked to the complex of PSPTO_1159 [bmpA]/PSPTO_0759 [bmpA]/PSPTO_1360 [bmpA] + PSPTO_0767 [nupC]/PSPTO_1358 [nupC] + PSPTO_1160 [nupA]/PSPTO_0769 [nupA]/PSPTO_1355 [nupA] + PSPTO_1359 [nupB]/PSPTO_0768 [nupB] (relation type not given).
* Zinc cation is linked to the complex of znuC/PSPTO_2140 [znuC] + znuB/PSPTO_2139 [znuB] + znuA/PSPTO_2141 [znuA] (relation type not given).
* L-Arabinose is linked to the complex of PSPTO_2639 [araG] + araH + abP (relation type not given).
* D-Xylose is linked to the complex of xylG + xylH + xylF (relation type not given).
* AI-2/D-Ribose/D-Xylose is linked to the complex of rbsA-1/rbsA-2/PSPTO_2995 [rbsA] + rbsC-1 group (rbsC-1, rbsC-2, PSPTO_2994 [rbsC], PSPTO_2993 [rbsC]) + rbsB-1/rbsB-2/PSPTO_2996 [rbsB] (relation type not given).
* sn-Glycerol 3-phosphate is linked to the complex of ugpC + ugpE + ugpA + ugpB (relation type not given).
* myo-Inositol is linked to the complex of PSPTO_3489 [inositol transport system ATP-binding protein] + PSPTO_3488 [inositol transport system permease protein] + PSPTO_3049 [inositol transport system substrate-binding protein]/PSPTO_3490 [inositol transport system substrate-binding protein] (relation type not given).
* Glycerol is linked to the complex of PSPTO_3740 [glpS] + PSPTO_3737 [glpQ] + PSPTO_3738 [glpP] + PSPTO_3735 [glpV] + PSPTO_3739 [glpT] (relation type not given).

[Genes]
* PSPTO_3625: sulfate ABC transporter, periplasmic sulfate-binding protein [K02048]
* sbp (PSPTO_0308): sulfate-binding protein [K23163]
* cysT (PSPTO_0309): sulfate ABC transporter, permease protein CysT [K02046]
* PSPTO_0310: sulfate ABC transporter, permease protein CysW [K02047]
* cysA (PSPTO_0311): sulfate ABC transporter, ATP-binding protein CysA [K02045; EC 7.3.2.3]
* tauA (PSPTO_5319): taurine ABC transporter, periplasmic taurine-binding protein [K15551]
* tauC (PSPTO_5321): taurine ABC transporter, permease protein [K15552]
* tauB (PSPTO_5320): taurine ABC transporter, ATP-binding protein [K10831; EC 7.6.2.7]
* PSPTO_2788: ABC transporter, periplasmic substrate-binding protein [K15553]
* PSPTO_1791: ABC transporter, periplasmic substrate-binding protein, aliphatic sulfonates family [K15553]
* PSPTO_5316: sulfonate ABC transporter, periplasmic sulfonate-binding protein, putative [K15553]
* PSPTO_0350: sulfonate ABC transporter, periplasmic sulfonate-binding protein, putative [K15553]
* PSPTO_2423: ABC transporter, periplasmic substrate-binding protein, aliphatic sulfonates family [K15553]
* PSPTO_1788: ABC transporter, periplasmic substrate-binding protein, aliphatic sulfonates family [K15553]
* PSPTO_5195: ABC transporter, periplasmic substrate-binding protein [K15553]
* PSPTO_2486: ABC transporter, periplasmic substrate-binding protein, putative [K15553]
* ssuC (PSPTO_5315): aliphatic sulfonates ABC transporter, permease protein [K15554]
* PSPTO_1796: sulfonate ABC transporter, permease protein, putative [K15554]
* PSPTO_2787: ABC transporter, permease protein [K15554]
* PSPTO_5196: ABC transporter, permease protein [K15554]
* PSPTO_5314: aliphatic sulfonates ABC transporter, ATP-binding protein [K15555; EC 7.6.2.14]
* PSPTO_1797: sulfonate ABC transporter, ATP-binding protein, putative [K15555; EC 7.6.2.14]
* PSPTO_2786: ABC transporter, ATP-binding protein [K15555; EC 7.6.2.14]
* PSPTO_5197: ABC transporter, ATP-binding protein [K15555; EC 7.6.2.14]
* modA (PSPTO_2973): molybdate ABC transporter, periplasmic molybdate-binding protein [K02020]
* PSPTO_3335: ABC transporter, periplasmic substrate-binding protein, putative [K02020]
* modB (PSPTO_2974): molybdate ABC transporter, permease protein [K02018]
* modC (PSPTO_2975): molybdate ABC transporter, ATP-binding protein [K02017; EC 7.3.2.5]
* PSPTO_0314: iron ABC transporter, periplasmic iron-binding protein [K02012]
* PSPTO_0315: iron ABC transporter, permease protein [K02011]
* PSPTO_4165: ABC transporter, ATP-binding protein [K02010; EC 7.2.2.7]
* PSPTO_5306: putrescine ABC transporter, periplasmic putrescine-binding protein [K11073]
* PSPTO_5307: putrescine ABC transporter, periplasmic putrescine-binding protein [K11073]
* PSPTO_2785: putrescine ABC transporter, periplasmic putrescine-binding protein [K11073]
* potI (PSPTO_5301): putrescine ABC transporter, permease protein [K11074]
* potH (PSPTO_5302): putrescine ABC transporter, permease protein [K11075]
* potG (PSPTO_5303): putrescine ABC transporter, ATP-binding protein [K11076; EC 7.6.2.16]
* PSPTO_0464: glycine betaine/L-proline ABC transporter, periplasmic substrate-binding protein [K02002]
* PSPTO_3058: glycine betaine ABC transporter, periplasmic glycine betaine-binding protein [K02002]
* PSPTO_1600: ABC transporter, periplasmic substrate-binding protein, putative [K02002]
* PSPTO_0166: glycine/betaine family, ABC transporter, substrate-binding protein [K02002]
* PSPTO_5271: histidine transporter, periplasmic histidine-binding protein [K02002]
* PSPTO_1622: glycine betaine-binding protein, putative [K02002]
* PSPTO_0463: glycine/betaine/L-proline ABC transporter, permease protein [K02001]
* PSPTO_3059: glycine betaine/L-proline ABC transporter, permease protein [K02001]
* PSPTO_5272: histidine ABC transporter, permease protein, putative [K02001]
* PSPTO_0462: glycine/betaine/L-proline ABC transporter, ATP-binding subunit [K02000; EC 7.6.2.9]
* PSPTO_3060: glycine betaine/L-proline ABC transporter, ATP-binding protein [K02000; EC 7.6.2.9]
* PSPTO_5273: histidine ABC transporter, ATP-binding protein, putative [K02000; EC 7.6.2.9]
* PSPTO_4577: glycine betaine/choline OpuC ABC transporter, periplasmic substrate-binding protein [K05845]
* PSPTO_4576: glycine betaine/choline OpuC ABC transporter, permease protein [K05846]
* PSPTO_4578: glycine betaine/carnitine/choline ABC transporter, permease protein [K05846]
* opuCA (PSPTO_4575): glycine betaine/choline OpuC ABC transporter, ATP-binding protein [K05847; EC 7.6.2.9]
* gltK (PSPTO_1295): glucose ABC transporter, ATP-binding protein [K10112; EC 7.5.2.-]
* PSPTO_2707: mannitol ABC transporter, periplasmic mannitol-binding protein [K10227]
* PSPTO_0364: sugar ABC transporter, periplasmic sugar-binding protein, putative [K10227]
* PSPTO_2706: mannitol ABC transporter, permease protein [K10228]
* PSPTO_2705: mannitol ABC transporter, permease protein [K10229]
* PSPTO_0889: sugar ABC transporter, periplasmic sugar-binding protein [K10236]
* PSPTO_0888: sugar ABC transporter, permease protein [K10237]
* PSPTO_0887: sugar ABC transporter, permease protein [K10238]
* PSPTO_4444: toluene tolerance protein, putative [K07323]
* PSPTO_4445: mce-related protein [K02067]
* PSPTO_4446: membrane protein, putative [K02066]
* PSPTO_4443: STAS domain protein [K07122]
* PSPTO_4447: toluene tolerance ABC transporter, ATP-binding protein, putative [K02065]
* PSPTO_1159: bmp family protein [K07335]
* PSPTO_0759: bmp family protein [K07335]
* PSPTO_1360: bmp family protein [K07335]
* PSPTO_1359: ABC transporter, permease protein [K23535]
* PSPTO_0768: ABC transporter, permease protein, putative [K23535]
* PSPTO_0767: ABC transporter, permease protein [K23536]
* PSPTO_1358: ABC transporter, permease protein [K23536]
* PSPTO_1160: ABC transporter, ATP-binding protein [K23537]
* PSPTO_0769: ABC transporter, ATP-binding protein [K23537]
* PSPTO_1355: ABC transporter, ATP-binding protein [K23537]
* PSPTO_1292: glucose ABC transporter, periplasmic glucose-binding protein, putative [K17315]
* PSPTO_1293: glucose ABC transporter, permease protein, putative [K17316]
* PSPTO_1294: glucose ABC transporter, permease protein, putative [K17317]
* rbsB-1 (PSPTO_2367): ribose ABC transporter, periplasmic ribose-binding protein [K10439]
* rbsB-2 (PSPTO_2399): ribose ABC transporter, periplasmic ribose-binding protein [K10439]
* PSPTO_2996: ribose ABC transporter, periplasmic ribose-binding protein, putative [K10439]
* rbsC-1 (PSPTO_2369): ribose ABC transporter, permease protein [K10440]
* rbsC-2 (PSPTO_2400): ribose ABC transporter, permease protein [K10440]
* PSPTO_2994: ribose ABC transporter, permease protein, putative [K10440]
* PSPTO_2993: ribose ABC transporter, permease protein, putative [K10440]
* rbsA-1 (PSPTO_2368): ribose ABC transporter, ATP-binding protein [K10441; EC 7.5.2.7]
* rbsA-2 (PSPTO_2398): ribose ABC transporter, ATP-binding protein [K10441; EC 7.5.2.7]
* PSPTO_2995: ribose ABC transporter, ATP-binding protein, putative [K10441; EC 7.5.2.7]
* PSPTO_2372: ribose ABC transporter protein [K06726; EC 5.4.99.62]
* abP (PSPTO_2638): L-arabinose ABC transporter, periplasmic L-arabinose-binding protein [K10537]
* araH (PSPTO_2640): L-arabinose ABC transporter, permease protein [K10538]
* PSPTO_2639: L-arabinose ABC transporter, ATP-binding protein [K10539; EC 7.5.2.12]
* xylF (PSPTO_3003): D-xylose ABC transporter, periplasmic-D xylose binding protein [K10543]
* xylH (PSPTO_3005): D-xylose ABC transporter, permease protein [K10544]
* xylG (PSPTO_3004): D-xylose ABC transporter, ATP-binding protein [K10545; EC 7.5.2.10]
* PSPTO_3049: sugar ABC transporter, periplasmic sugar-binding, putative [K17213]
* PSPTO_3490: sugar ABC transporter, periplasmic sugar-binding protein [K17213]
* PSPTO_3488: sugar ABC transporter, permease protein [K17214]
* PSPTO_3489: sugar ABC transporter, ATP-binding protein [K17215]
* PSPTO_3735: ABC transporter, periplasmic substrate-binding protein, putative [K17321]
* PSPTO_3738: ABC transporter, permease protein [K17322]
* PSPTO_3737: ABC transporter, permease protein [K17323]
* PSPTO_3740: ABC transporter, ATP-binding protein [K17324]
* PSPTO_3739: ABC transporter, ATP-binding protein [K17325]
* ugpB (PSPTO_0664): glycerol-3-phosphate ABC transporter, periplasmic glycerol-3-phosphate-binding protein [K05813]
* ugpA (PSPTO_0663): glycerol-3-phosphate ABC transporter, permease protein [K05814]
* ugpE (PSPTO_0662): glycerol-3-phosphate ABC transporter, permease protein [K05815]
* ugpC (PSPTO_0661): glycerol-3-phosphate ABC transporter, ATP-binding protein [K05816; EC 7.6.2.10]
* pstS (PSPTO_3269): phosphate ABC transporter, periplasmic phosphate-binding protein [K02040]
* PSPTO_5487: phosphate ABC transporter, periplasmic phosphate-binding protein, putative [K02040]
* PSPTO_2746: OmpA family protein [K02040]
* pstC (PSPTO_3268): phosphate ABC transporter, permease protein [K02037]
* PSPTO_5486: phosphate ABC transporter, permease protein, putative [K02037]
* pstA (PSPTO_3267): phosphate ABC transporter, permease protein [K02038]
* PSPTO_5485: phosphate ABC transporter, permease protein, putative [K02038]
* pstB-1 (PSPTO_3266): phosphate ABC transporter, ATP-binding protein [K02036; EC 7.3.2.1]
* pstB-2 (PSPTO_5484): phosphate ABC transporter, ATP-binding protein [K02036; EC 7.3.2.1]
* PSPTO_0791: phosphonate ABC transporter, periplasmic phosphonate-binding protein, putative [K02044]
* phnD (PSPTO_2556): phosphonates ABC transporter, periplasmic phosphonates-binding protein [K02044]
* PSPTO_0788: phosphonate ABC transporter, permease protein, putative [K02042]
* PSPTO_0789: phosphonate ABC transporter, permease protein, putative [K02042]
* phnE (PSPTO_2557): phosphonates ABC transporter, permease protein [K02042]
* PSPTO_0790: phosphonate ABC transporter, ATP-binding protein, putative [K02041; EC 7.3.2.2]
* phnC (PSPTO_2555): phosphonates ABC transporter, ATP-binding protein [K02041; EC 7.3.2.2]
* PSPTO_4138: amino acid ABC transporter, permease protein [K10015]
* PSPTO_4137: amino acid ABC transporter, permease protein [K10016]
* PSPTO_4140: amino acid ABC transporter, ATP-binding protein [K10017; EC 7.4.2.1]
* PSPTO_4136: amino acid ABC transporter, periplasmic amino acid-binding protein [K10014]
* PSPTO_4171: amino acid ABC transporter, periplasmic amino acid-binding protein [K10001]
* PSPTO_4173: amino acid ABC transporter, permease protein [K10002]
* PSPTO_4172: amino acid ABC transporter, permease protein [K10003]
* PSPTO_4174: amino acid ABC transporter, ATP-binding protein [K10004; EC 7.4.2.1]
* PSPTO_1255: amino acid ABC transporter, periplasmic amino acid-binding protein [K09969]
* PSPTO_1256: amino acid ABC transporter, permease protein [K09970]
* PSPTO_1257: amino acid ABC transporter, permease protein [K09971]
* PSPTO_1258: amino acid ABC transporter, ATP-binding protein [K09972; EC 7.4.2.1]
* PSPTO_5180: cystine ABC transporter, periplasmic cystine binding protein [K02424]
* PSPTO_5181: cystine ABC transporter, permease protein, putative [K10009]
* PSPTO_5182: cystine ABC transporter, ATP-binding protein, putative [K10010; EC 7.4.2.1]
* PSPTO_1826: arginine/ornithine ABC transporter, periplasmic arginine/ornithine-binding protein [K10022]
* PSPTO_1828: arginine/ornithine ABC transporter, permease protein [K10023]
* PSPTO_1827: arginine/ornithine ABC transporter, permease protein [K10024]
* hisP (PSPTO_1830): histidine ABC transporter, ATP-binding protein [K10025; EC 7.4.2.1]
* PSPTO_5358: amino acid ABC transporter, periplasmic amino acid-binding protein [K23055]
* PSPTO_5359: amino acid ABC transporter, permease protein [K23056]
* PSPTO_5360: amino acid ABC transporter, permease protein [K23057]
* PSPTO_5357: amino acid ABC transporter, ATP-binding protein [K23058; EC 7.4.2.1]
* PSPTO_4919: high affinity branched-chain amino acid ABC transporter, periplasmic amino acid-binding protein [K01999]
* PSPTO_4108: high-affinity branched-chain amino acid ABC transporter, periplasmic amino acid-binding protein [K01999]
* PSPTO_2419: regulatory protein, putative [K01999]
* PSPTO_2987: conserved hypothetical protein [K01999]
* braD (PSPTO_4918): high-affinity branched-chain amino acid ABC transporter, permease protein BraD [K01997]
* PSPTO_4109: high-affinity branched-chain amino acid ABC transporter, permease protein [K01997]
* PSPTO_2989: branched-chain amino acid ABC transporter, permease protein [K01997]
* braE (PSPTO_4917): high-affinity branched-chain amino acid ABC transporter, permease protein BraE [K01998]
* PSPTO_4110: high-affinity branched-chain amino acid ABC transporter, permease protein [K01998]
* PSPTO_2988: branched-chain amino acid ABC transporter, permease protein [K01998]
* PSPTO_4916: high affinity branched-chain amino acid ABC transporter, ATP-binding protein [K01995]
* PSPTO_4111: high-affinity branched-chain amino acid ABC transporter, ATP-binding protein [K01995]
* PSPTO_2990: branched-chain amino acid ABC transporter, ATP-binding protein [K01995]
* PSPTO_4915: high affinity branched-chain amino acid ABC transporter, ATP-binding protein [K01996]
* PSPTO_4112: high-affinity amino acid ABC transporter, ATP-binding protein [K01996]
* PSPTO_2986: branched-chain amino acid ABC transporter, ATP-binding protein [K01996]
* PSPTO_5216: lipoprotein, NLPA family [K02073]
* metQ-2 (PSPTO_5260): D-methionine-binding lipoprotein MetQ [K02073]
* metQ-1 (PSPTO_5187): D-methionine-binding lipoprotein MetQ [K02073]
* metI-1 (PSPTO_5189): D-methionine ABC transporter, permease protein [K02072]
* metI-2 (PSPTO_5261): D-methionine ABC transporter, permease protein [K02072]
* metN-2 (PSPTO_5262): D-methionine ABC transporter, ATP-binding protein [K02071]
* metN-1 (PSPTO_5188): D-methionine ABC transporter, ATP-binding protein [K02071]
* PSPTO_4885: branched-chain amino acid ABC transporter, periplasmic amino acid-binding protein [K11959]
* PSPTO_4078: branched-chain amino acid ABC transporter, periplasmic amino acid-binding protein [K11959]
* PSPTO_2418: branched-chain amino acid ABC transporter, periplasmic amino acid-binding protein [K11959]
* PSPTO_4886: branched-chain amino acid ABC transporter, permease protein [K11960]
* PSPTO_4077: branched-chain amino acid ABC transporter, permease protein [K11960]
* PSPTO_2417: branched-chain amino acid ABC transporter, permease protein [K11960]
* PSPTO_4076: branched-chain amino acid ABC transporter, permease protein [K11961]
* PSPTO_2416: branched-chain amino acid ABC transporter, permease protein [K11961]
* PSPTO_4887: branched-chain amino acid ABC transporter, permease protein [K11961]
* PSPTO_4888: branched-chain amino acid ABC transporter, ATP-binding protein [K11962]
* PSPTO_4075: branched-chain amino acid ABC transporter, ATP-binding protein [K11962]
* PSPTO_2415: branched-chain amino acid ABC transporter, ATP-binding protein [K11962]
* PSPTO_4889: branched-chain amino acid ABC transporter, ATP-binding protein [K11963]
* PSPTO_4074: branched-chain amino acid ABC transporter, ATP-binding protein [K11963]
* PSPTO_2414: branched-chain amino acid ABC transporter, ATP-binding protein, putative [K11963]
* PSPTO_4558: dipeptide ABC transporter, periplasmic dipeptide-binding protein, putative [K12368]
* PSPTO_4559: dipeptide ABC transporter, periplasmic dipeptide-binding protein [K12368]
* dppA (PSPTO_4561): dipeptide ABC transporter, periplasmic dipeptide-binding protein [K12368]
* PSPTO_4557: peptide ABC transporter, periplasmic peptide-binding protein [K12368]
* PSPTO_0087: bacterial extracellular solute-binding protein, family 5 [K12368]
* PSPTO_4562: dipeptide ABC transporter, permease protein [K12369]
* dppC (PSPTO_4563): dipeptide ABC transporter, permease protein [K12370]
* PSPTO_4564: dipeptide ABC transporter, ATP-binding protein [K12371]
* PSPTO_0267: bacterial extracellular solute-binding protein, family 5 [K13893]
* PSPTO_3029: peptide ABC transporter, periplasmic peptide-binding protein [K13893]
* PSPTO_3717: ABC transporter, periplasmic substrate-binding protein [K13893]
* PSPTO_3716: ABC transporter, periplasmic substrate-binding protein [K13893]
* PSPTO_3030: peptide ABC transporter, permease protein [K13894]
* PSPTO_0266: peptide ABC transporter, permease protein [K13894]
* PSPTO_3718: ABC transporter, permease protein [K13894]
* PSPTO_3719: ABC transporter, permease protein [K13895]
* PSPTO_0265: peptide ABC transporter, permease protein [K13895]
* PSPTO_3031: peptide ABC transporter, permease protein [K13895]
* PSPTO_3032: peptide ABC transporter, ATP-binding protein, putative [K13896]
* PSPTO_0264: peptide ABC transporter, ATP-binding protein [K13896]
* PSPTO_3720: ABC transporter, ATP-binding protein [K13896]
* fecB (PSPTO_0763): iron(III) dicitrate transport system, periplasmic iron-binding protein FecB [K23181]
* fecD (PSPTO_0761): iron(III) dicitrate transport system, permease protein FecD [K23182]
* fecC (PSPTO_0762): iron(III) dicitrate transport system, permease protein FecC [K23183]
* PSPTO_0760: iron(III) dicitrate transport system, ATP-binding protein FecE [K23184; EC 7.2.2.18]
* PSPTO_2141: cation ABC transporter, periplasmic cation-binding protein [K09815]
* znuA (PSPTO_5268): zinc ABC transporter, periplasmic zinc-binding protein [K09815]
* PSPTO_2139: cation ABC transporter, permease protein [K09816]
* znuB (PSPTO_5265): zinc ABC transporter, permease protein [K09816]
* PSPTO_2140: cation ABC transporter, ATP-binding protein [K09817; EC 7.2.2.20]
* znuC (PSPTO_5266): zinc ABC transporter, ATP-binding protein [K09817; EC 7.2.2.20]
* PSPTO_0704: O-antigen ABC transporter, permease protein, putative [K09690]
* PSPTO_1076: O-antigen ABC transporter, permease protein, putative [K09690]
* PSPTO_0705: O-antigen ABC transporter, ATP-binding protein [K09691; EC 7.5.2.14]
* PSPTO_1075: O-antigen ABC transporter, ATP-binding protein, putative [K09691; EC 7.5.2.14]
* lolC (PSPTO_2109): lipoprotein releasing system transmembrane protein LolC [K09808]
* lolE (PSPTO_2111): lipoprotein releasing system transmembrane protein LolE [K09808]
* lolD (PSPTO_2110): lipoprotein releasing system, ATP-binding protein LolD [K09810; EC 7.6.2.-]
* ccmD (PSPTO_3632): heme exporter protein CcmD [K02196]
* ccmC (PSPTO_3633): heme exporter protein CcmC [K02195]
* ccmB (PSPTO_3634): heme exporter protein CcmB [K02194]
* ccmA (PSPTO_3635): heme exporter protein CcmA [K02193; EC 7.6.2.5]
* PSPTO_1272: membrane protein, putative [K07091]
* PSPTO_1273: membrane protein, putative [K11720]
* PSPTO_4452: ABC transporter, ATP-binding protein [K06861; EC 7.5.2.5]
* ftsX (PSPTO_0429): putative protein insertion permease FtsX [K09811]
* ftsE (PSPTO_0428): cell division ATP-binding protein FtsE [K09812]
* PSPTO_2604: ABC transporter, ATP-binding/permease protein [K14698; EC 7.-.-.-]
* PSPTO_2603: ABC transporter, ATP-binding/permease protein [K14699; EC 7.-.-.-]
* msbA (PSPTO_4984): lipid A ABC transporter, ATP-binding/permease protein [K11085; EC 7.5.2.6]
* PSPTO_4091: ABC transporter, ATP-binding/permease protein [K18893]
* PSPTO_3071: ABC transporter, ATP-binding/permease protein [K18893]
* tliD (PSPTO_3330): ABC transporter, ATP-binding protein [K12536]
* syfD (PSPTO_2832): syringafactin efflux protein SyfD [K05685; EC 7.6.2.-]
* PSPTO_2159: macrolide ABC efflux protein [K05685; EC 7.6.2.-]
* pvdE (PSPTO_2153): pyoverdine ABC transporter, ATP-binding/permease protein [K06160]
* PSPTO_4551: ABC transporter, ATP-binding protein [K02471]
